Gluconeogenesis in Coraliomargarita akajimensis DSM 45221

Class: Carbohydrate biosynthesis. Proteins placed by automatic annotation (unreviewed entries).

Member: phosphoenolpyruvate carboxykinase (GTP) (EC 4.1.1.32). Genes: pckG (Caka_0740, D5EPM7)
  oxaloacetate + GTP = phosphoenolpyruvate + GDP + CO2 [RHEA:10388]
Member: glucose-6-phosphate isomerase (EC 5.3.1.9). Genes: pgi (Caka_2326, D5EMV3)
  alpha-D-glucose 6-phosphate = beta-D-fructose 6-phosphate [RHEA:11816]
Member: triose-phosphate isomerase (EC 5.3.1.1). Genes: tpiA (Caka_2993, D5ERG2)
  D-glyceraldehyde 3-phosphate = dihydroxyacetone phosphate [RHEA:18585]
